AGORA2 Bacteroides uniformis ERR2221281: Pyrimidine synthesis
Organism: Bacteroides uniformis ERR2221281
12 reactions and 19 genes.

reaction | equation | compartment | EC | gene rule | PMID
Carbamoyl-Phosphate Synthase (Glutamine-Hydrolysing) | 2 ATP + L-glutamine + H2O + Bicarbonate → 2 ADP + Carbamoyl phosphate + L-glutamate + 2 H+ + phosphate | cytosol | 6.3.5.5 | (ERR2221281.contigs.RAST.CDS.1116 or ERR2221281.contigs.RAST.CDS.1977) and ERR2221281.contigs.RAST.CDS.1115 | -
aspartate carbamoyltransferase | L-aspartate + Carbamoyl phosphate → N-Carbamoyl-L-aspartate + H+ + phosphate | cytosol | 2.1.3.2 | ERR2221281.contigs.RAST.CDS.3360 or ERR2221281.contigs.RAST.CDS.3361 | -
Dihydroorotase | (S)-dihydroorotate + H2O ⇌ N-Carbamoyl-L-aspartate + H+ | cytosol | 3.5.2.3 | ERR2221281.contigs.RAST.CDS.2563 | -
CTP Synthase (Glutamine) | ATP + L-glutamine + H2O + UTP → ADP + CTP + L-glutamate + 2 H+ + phosphate | cytosol | 6.3.4.2 | ERR2221281.contigs.RAST.CDS.3392 | -
dihydoorotic acid dehydrogenase (quinone8) | (S)-dihydroorotate + Ubiquinone-8 → Orotate + Ubiquinol-8 | cytosol | 1.3.5.2 | ERR2221281.contigs.RAST.CDS.2753 and ERR2221281.contigs.RAST.CDS.2752 | -
Orotidine-5-phosphate pyrophosphate phosphoribosyltransferase | Orotate + 5-Phospho-alpha-D-ribose 1-diphosphate → Orotidine 5-phosphate + Diphosphate | cytosol | 2.4.2.10 | ERR2221281.contigs.RAST.CDS.114 | -
Orotidine-5-Phosphate Decarboxylase | H+ + Orotidine 5-phosphate → CO2 + UMP | cytosol | 4.1.1.23 | ERR2221281.contigs.RAST.CDS.1714 | -
dihydroorotic acid (menaquinone-8) | (S)-dihydroorotate + Menaquinone 8 → Menaquinol 8 + Orotate | cytosol | 1.3.5.2 | ERR2221281.contigs.RAST.CDS.2753 and ERR2221281.contigs.RAST.CDS.2752 | -
Uridine Kinase (ATP:Uridine) | ATP + Uridine → ADP + H+ + UMP | cytosol | 2.7.1.213, 2.7.1.48 | ERR2221281.contigs.RAST.CDS.1410 or ERR2221281.contigs.RAST.CDS.366 | -
uridine kinase (GTP:Uridine) | GTP + Uridine → GDP + H+ + UMP | cytosol | 2.7.1.48 | ERR2221281.contigs.RAST.CDS.366 or ERR2221281.contigs.RAST.CDS.1410 | -
uridine kinase (ITP:Uridine) | ITP(3-) + Uridine → H+ + IDP(3-) + UMP | cytosol | 2.7.1.48 | ERR2221281.contigs.RAST.CDS.1410 or ERR2221281.contigs.RAST.CDS.366 | -
yUMP synthetase | alpha-D-Ribose 5-phosphate + uracil ⇌ H2O + Pseudouridine 5-phosphate | cytosol | 4.2.1.70 | (ERR2221281.contigs.RAST.CDS.1271 and ERR2221281.contigs.RAST.CDS.1517) or (ERR2221281.contigs.RAST.CDS.1981 and ERR2221281.contigs.RAST.CDS.1854 and ERR2221281.contigs.RAST.CDS.132 and unknown genes and ERR2221281.contigs.RAST.CDS.2430) | -

Genes: ERR2221281.contigs.RAST.CDS.3360, ERR2221281.contigs.RAST.CDS.3361, ERR2221281.contigs.RAST.CDS.1116, ERR2221281.contigs.RAST.CDS.1977, ERR2221281.contigs.RAST.CDS.1115, ERR2221281.contigs.RAST.CDS.3392, ERR2221281.contigs.RAST.CDS.2753, ERR2221281.contigs.RAST.CDS.2752, ERR2221281.contigs.RAST.CDS.2563, ERR2221281.contigs.RAST.CDS.1714, ERR2221281.contigs.RAST.CDS.114, ERR2221281.contigs.RAST.CDS.1410, ERR2221281.contigs.RAST.CDS.366, ERR2221281.contigs.RAST.CDS.1271, ERR2221281.contigs.RAST.CDS.1517, ERR2221281.contigs.RAST.CDS.1981, ERR2221281.contigs.RAST.CDS.1854, ERR2221281.contigs.RAST.CDS.132, ERR2221281.contigs.RAST.CDS.2430